MapMan bin: RNA processing > RNA modification > tRNA methylation > tRNA cytidine-methyltransferase (TRM4)
Species: Helianthus annuus
Database: MapMan bin assignment (PLAZA 5.0)
Identifier: 16.5.7.9
Parent bin: RNA processing > RNA modification > tRNA methylation

Genes assigned to this bin (1):
- HanXRQChr07g0196311
